Polyketide sugar unit biosynthesis - Eggerthella sp. YY7918
KEGG pathway eyy00523
Organism: Eggerthella sp. YY7918 (Prokaryotes > Bacteria > Actinomycetota > Eggerthella)
The steps and any description are KEGG's general ones. This genome's genes are matched to them by orthology.
Class: Metabolism > Metabolism of terpenoids and polyketides

dTDP-L-Rha biosynthesis, Glc-1P => dTDP-L-Rha (module M00793, complete in this genome)
Step 1: D-Glucose 1-phosphate => dTDP-glucose. dTTP + D-Glucose 1-phosphate <=> Diphosphate + dTDP-glucose (R02328, EC 2.7.7.24). Catalysed by glucose-1-phosphate thymidylyltransferase: EGYY_09200.
Step 2: dTDP-glucose => dTDP-4-oxo-6-deoxy-D-glucose. dTDP-glucose <=> dTDP-4-oxo-6-deoxy-D-glucose + H2O (R06513, EC 4.2.1.46). Catalysed by dTDP-glucose 4,6-dehydratase: EGYY_09220.
Step 3: dTDP-4-oxo-6-deoxy-D-glucose <=> dTDP-4-dehydro-beta-L-rhamnose (R06514, EC 5.1.3.13). Catalysed by dTDP-4-dehydrorhamnose 3,5-epimerase: EGYY_09230.
Step 4: dTDP-4-dehydro-beta-L-rhamnose => dTDP-L-rhamnose. dTDP-L-rhamnose + NADP+ <=> dTDP-4-dehydro-beta-L-rhamnose + NADPH + H+ (R02777, EC 1.1.1.133). Catalysed by dTDP-4-dehydrorhamnose reductase: EGYY_09210.

Compounds on the reference map, across all species
D-Glucose 1-phosphate; dTDP-4-dehydro-beta-L-rhamnose; dTDP-glucose; dTDP-6-deoxy-beta-L-talose; dTDP-L-rhamnose; dTDP-4-amino-4,6-dideoxy-D-glucose; dTDP-D-glucuronate; dTDP-3,4-dioxo-2,6-dideoxy-D-glucose; dTDP-D-fucose; dTDP-4-dimethylamino-4,6-dideoxy-5-C-methyl-D-allose; dTDP-4-oxo-5-C-methyl-L-rhamnose; dTDP-4-amino-4,6-dideoxy-5-C-methyl-D-allose; dTDP-4-oxo-6-deoxy-D-glucose; dTDP-3-oxo-6-deoxy-D-glucose; dTDP-3-oxo-4,6-dideoxy-D-glucose; dTDP-3-amino-3,4,6-trideoxy-D-glucose; dTDP-D-desosamine; dTDP-6-deoxy-D-allose; dTDP-3-methyl-4-oxo-2,6-dideoxy-L-allose; dTDP-L-mycarose; Maltol; dTDP-L-megosamine; dTDP-L-olivose; dTDP-L-oleandrose; dTDP-4-oxo-2,6-dideoxy-D-glucose; dTDP-3-amino-3,6-dideoxy-D-glucose; dTDP-4-oxo-6-deoxy-D-allose; dTDP-4-oxo-2,6-dideoxy-L-mannose; dTDP-4-oxo-2,6-dideoxy-D-allose; dTDP-D-mycaminose; dTDP-3-amino-2,3,6-trideoxy-4-keto-D-glucose; dTDP-5-dimethyl-L-lyxose; dTDP-3-oxo-2,6-dideoxy-D-glucose; dTDP-2,6-dideoxy-D-kanosamine; dTDP-D-angolosamine; dTDP-4-oxo-2,3,6-trideoxy-D-glucose; dTDP-4-amino-2,3,4,6-tetradeoxy-D-glucose; dTDP-D-forosamine; dTDP-3-methyl-4-oxo-2,6-dideoxy-D-glucose; dTDP-3-amino-3,6-dideoxy-alpha-D-galactopyranose; dTDP-3-dimethylamino-3,6-dideoxy-alpha-D-galactopyranose; dTDP-3-dehydro-6-deoxy-alpha-D-galactopyranose; dTDP-3-acetamido-3,6-dideoxy-alpha-D-galactopyranose; dTDP-alpha-D-fucofuranose; dTDP-3-O-methyl-4-oxo-2,6-dideoxy-L-mannose; dTDP-3-N,N-dimethylamino-2,3,6-trideoxy-4-keto-D-glucose; dTDP-3-N,N-dimethylamino-4-oxo-2,3,6-trideoxy-L-allose; dTDP-4-hydroxyamino-4,6-dideoxy-alpha-D-glucose; dTDP-4-deoxy-4-thio-alpha-D-digitoxose; dTDP-3-O-methyl-beta-L-rhamnose; dTDP-4-oxo-alpha-D-xylose; dTDP-4-oxo-2-deoxy-alpha-D-pentos-2-ene; dTDP-4-oxo-2-deoxy-beta-L-xylose; dTDP-4-amino-2,4-dideoxy-beta-L-xylose; dTDP-4-methylamino-2,4-dideoxy-beta-L-xylose; dTDP-4-ethylamino-3-O-methyl-2,4-dideoxy-L-threo-pentopyranose; dTDP-3-methyl-4-oxo-alpha-D-ribopyranose; dTDP-madurosamine

Modules complete in this genome
- dTDP-L-Rha biosynthesis, Glc-1P => dTDP-L-Rha (M00793)

Related pathways
- Novobiocin biosynthesis; Amino sugar and nucleotide sugar metabolism; Streptomycin biosynthesis
